# Protein biosynthesis > ribosome biogenesis > small ribosomal subunit (SSU) > SSU processome > pre-40S ribosomal subunit nuclear assembly > UtpA module

Organism: Durio zibethinus
Source: MapMan bin assignment (PLAZA 5.0)

Protein biosynthesis > ribosome biogenesis > small ribosomal subunit (SSU) > SSU processome > pre-40S ribosomal subunit nuclear assembly > UtpA module > assembly factor (UTP4/PCN) (2):
Duzib268G0583, Duzib151G0173

Protein biosynthesis > ribosome biogenesis > small ribosomal subunit (SSU) > SSU processome > pre-40S ribosomal subunit nuclear assembly > UtpA module > assembly factor (UTP10) (1):
Duzib205G0263

Protein biosynthesis > ribosome biogenesis > small ribosomal subunit (SSU) > SSU processome > pre-40S ribosomal subunit nuclear assembly > UtpA module > assembly factor (SWA1) (1):
- Duzib211G0556

Identifier: 17.1.3.2.1.2
Parent bin: Protein biosynthesis > ribosome biogenesis > small ribosomal subunit (SSU) > SSU processome > pre-40S ribosomal subunit nuclear assembly
Child terms with annotated genes: Protein biosynthesis > ribosome biogenesis > small ribosomal subunit (SSU) > SSU processome > pre-40S ribosomal subunit nuclear assembly > UtpA module > assembly factor (UTP4/PCN) (2); Protein biosynthesis > ribosome biogenesis > small ribosomal subunit (SSU) > SSU processome > pre-40S ribosomal subunit nuclear assembly > UtpA module > assembly factor (UTP10) (1); Protein biosynthesis > ribosome biogenesis > small ribosomal subunit (SSU) > SSU processome > pre-40S ribosomal subunit nuclear assembly > UtpA module > assembly factor (SWA1) (1)
